A KEGG organism pathway
Organism: Megalopta genalis (Eukaryotes > Animals > Insects > Hymenoptera)
Genes are placed on KEGG's reference pathway by orthology. The organism may not use every step.

Genes
- Iswi (117220430): chromatin-remodeling complex ATPase chain Iswi [K11654; EC 5.6.2.-]
- Acf (117221370): bromodomain adjacent to zinc finger domain protein 1A isoform X1 [K11655]
- 117221835: bromodomain adjacent to zinc finger domain protein 2B-like isoform X1 [K26167]
- Chrac-16 (117224308): chromatin accessibility complex 16kD protein [K11656]
- Chrac-14 (117228554): DNA polymerase epsilon subunit 3 [K02326; EC 2.7.7.7]
- E(bx) (117218060): nucleosome-remodeling factor subunit NURF301 isoform X1 [K11728]
- Caf1-55 (117220483): probable histone-binding protein Caf1 [K10752]
- 117219847: chromatin complexes subunit BAP18 isoform X1 [K23406]
- Nurf-38 (117226494): inorganic pyrophosphatase [K11726; EC 3.6.1.1]
- 117228942: serine/arginine repetitive matrix protein 2-like isoform X1 [K25830]
- Mi-2 (117226917): chromodomain-helicase-DNA-binding protein Mi-2 homolog [K11643; EC 5.6.2.-]
- HDAC1 (117220042): histone deacetylase HDAC1 [K06067; EC 3.5.1.98]
- MBD-like (117223080): methyl-CpG-binding domain protein 3 isoform X1 [K11590]
- MTA1-like (117227797): metastasis-associated protein MTA3 isoform X1 [K11660]
- simj (117229037): transcriptional repressor p66-beta isoform X1 [K23194]
- brm (117228124): ATP-dependent helicase brm isoform X1 [K11647; EC 5.6.2.-]
- Snr1 (117217771): SWI/SNF-related matrix-associated actin-dependent regulator of chromatin subfamily B member 1 [K11648]
- mor (117219646): SWI/SNF complex subunit SMARCC2 [K11649]
- Bap60 (117222620): brahma-associated protein of 60 kDa-like isoform X1 [K11650]
- 117222632: brahma-associated protein of 60 kDa-like [K11650]
- 117217772: putative uncharacterized protein DDB_G0291608 isoform X1 [K11651]
- 117218341: actin, clone 205-like isoform X1 [K05692]
- 117218342: actin, muscle isoform X1 [K05692]
- 117218343: actin, clone 205-like [K05692]
- 117224629: actin-5C [K05692]
- 117227556: actin, clone 403-like [K05692]
- Bap55 (117226379): actin-like protein 6B [K11652]
- BCL7-like (117228896): B-cell CLL/lymphoma 7 protein family member B-like isoform X1 [K25605]
- 117228897: B-cell CLL/lymphoma 7 protein family member B-like isoform X1 [K25605]
- osa (117229692): trithorax group protein osa-like isoform X1 [K11653]
- d4 (117222171): zinc finger protein ubi-d4 B isoform X1 [K13196]
- Bap170 (117217354): AT-rich interactive domain-containing protein 2-like isoform X1 [K11765]
- polybromo (117224780): protein polybromo-1 [K11757]
- Brd7-9 (117221328): bromodomain-containing protein 7 isoform X1 [K11723]
- Ino80 (117229993): chromatin-remodeling ATPase INO80 isoform X1 [K11665; EC 5.6.2.-]
- 117229327: INO80 complex subunit B [K11666]
- 117227599: INO80 complex subunit C isoform X1 [K11667]
- l(3)L1231 (117226668): INO80 complex subunit D [K11668]
- 117226754: INO80 complex subunit E [K11669]
- NFRKB (117225530): nuclear factor related to kappa-B-binding protein-like [K11671]
- Rcd5 (117219094): microspherule protein 1 isoform X1 [K11674]
- Uch-L5 (117222948): ubiquitin carboxyl-terminal hydrolase isozyme L5 [K05610; EC 3.4.19.12]
- pont (117227062): ruvB-like 1 [K04499; EC 5.6.2.4]
- rept (117227377): ruvB-like 2 [K11338; EC 5.6.2.3]
- Arp5 (117218762): actin-related protein 5 [K11672]
- Arp8 (117220919): actin-related protein 8 isoform X1 [K11673]
- 117227383: transcriptional repressor protein YY1-like isoform X1 [K09201]
- 117224630: non-histone protein 10 isoform X1 [K11680]
- dom (117221195): helicase domino isoform X1 [K11661; EC 5.6.2.-]
- DMAP1 (117229123): DNA methyltransferase 1-associated protein 1 [K11324]
- Gas41 (117225330): YEATS domain-containing protein 4 isoform X1 [K11341]
- YL-1 (117224058): vacuolar protein sorting-associated protein 72 homolog isoform X1 [K11664]
- 117220598: histone H2A-like [K11251]
- 117221552: histone H2A-like [K11251]
- 117221602: histone H2A-like [K11251]
- 117221633: histone H2A-like [K11251]
- 117221825: histone H2A [K11251]
- 117226699: histone H2A-like [K11251]
- His2Av (117229944): histone H2A.V [K11251]
- 117219851: actin-related protein 6-like [K11662]
- Arp6 (117230016): actin-related protein 6 [K11662]
- 117227291: zinc finger HIT domain-containing protein 1 [K11663]
- Nipped-A (117226222): transformation/transcription domain-associated protein [K08874]
- MRG15 (117224527): mortality factor 4-like protein 1 [K11339]
- MrgBP (117225623): MRG/MORF4L-binding protein [K11343]
- Brd8 (117218144): bromodomain-containing protein 8 [K11321]
- Ing3 (117219575): inhibitor of growth protein 3 isoform X1 [K11319]
- E(Pc) (117226399): enhancer of polycomb homolog 1 [K11322]
- Eaf6 (117222393): chromatin modification-related protein MEAF6 [K11344]
- Tip60 (117217436): histone acetyltransferase Tip60 [K11304; EC 2.3.1.48]

The pathway described above: ATP-dependent chromatin remodeling - Megalopta genalis
KEGG pathway mgen03082
Class: Genetic Information Processing > Chromosome
